One subsystem of EMBL GEMs Lentibacillus halodurans CGMCC 1 3702, a genome-scale metabolic model of Lentibacillus halodurans CGMCC 1 3702: 19 reactions and 15 genes.
The model file names no subsystems; reactions are grouped by the subsystem or pathway that their identifiers have in BiGG, VMH, KEGG or MetaCyc, so a group may be only a fragment of its pathway.

1. 3-hydroxyisobutyryl-CoA hydrolase, EC 3.1.2.4
   H2O + (S)-3-Hydroxyisobutyryl-CoA -> CoA + H+ + 3-Hydroxy-2-methylpropanoate  (cytosol)
   Genes: WP_090238263.1

2. Acetolactate synthase, EC 2.2.1.6
   H+ + 2 Pyruvate -> (S)-2-Acetolactate + CO2  (cytosol)
   Genes: WP_090237359.1 and WP_090237362.1

3. Ketol-acid reductoisomerase (2,3-dihydroxy-3-methylbutanoate), EC 1.1.1.86
   (R)-2,3-Dihydroxy-3-methylbutanoate + NADP+ <-> (S)-2-Acetolactate + H+ + NADPH  (cytosol)
   Genes: WP_090237365.1

4. Acyl CoA dehydrogenase  isobutyryl CoA, EC 1.3.99.2
   O2 + 2 Isobutyryl-CoA -> 2 H2O + 2 2-Methylprop-2-enoyl-CoA  (cytosol)
   Genes: WP_090232771.1 or WP_090234630.1

5. Dihydroxy-acid dehydratase (2,3-dihydroxy-3-methylbutanoate), EC 4.2.1.9
   (R)-2,3-Dihydroxy-3-methylbutanoate -> 3-Methyl-2-oxobutanoate + H2O  (cytosol)
   Genes: WP_090237355.1

6. 2-isopropylmalate synthase, EC 2.3.3.13
   3-Methyl-2-oxobutanoate + Acetyl-CoA + H2O -> 3-Carboxy-3-hydroxy-4-methylpentanoate + CoA + H+  (cytosol)
   Genes: WP_090237368.1

7. 2-isopropylmalate hydratase, EC 4.2.1.33
   2-Isopropylmaleate + H2O <-> 3-Carboxy-3-hydroxy-4-methylpentanoate  (cytosol)
   Genes: WP_090237374.1 and WP_090237376.1

8. Valine dehydrogenase, EC 1.4.1.23, 1.4.1.9
   H2O + NAD+ + L-Valine <-> 3-Methyl-2-oxobutanoate + H+ + NADH + Ammonium  (cytosol)
   Genes: WP_090232349.1

9. Valine transaminase, EC 2.6.1.6
   2-Oxoglutarate + L-Valine <-> 3-Methyl-2-oxobutanoate + L-Glutamate  (cytosol)
   Genes: WP_090237350.1

10. Isoleucine transaminase, EC 2.6.1.42
   2-Oxoglutarate + L-Isoleucine <-> (S)-3-Methyl-2-oxopentanoate + L-Glutamate  (cytosol)
   Genes: WP_090237350.1

11. Leucine transaminase, EC 2.6.1.67
   2-Oxoglutarate + L-Leucine <-> 4-Methyl-2-oxopentanoate + L-Glutamate  (cytosol)
   Genes: WP_090237350.1

12. L leucine dehydrogenase, EC 1.4.1.9
   H2O + L-Leucine + NAD+ <-> 4-Methyl-2-oxopentanoate + H+ + NADH + Ammonium  (cytosol)
   Genes: WP_090232349.1

13. 3-isopropylmalate dehydrogenase, EC 1.1.1.85
   3-Carboxy-2-hydroxy-4-methylpentanoate + NAD+ -> 3-Carboxy-4-methyl-2-oxopentanoate + H+ + NADH  (cytosol)
   Genes: WP_090237371.1

14. 2-Oxo-4-methyl-3-carboxypentanoate decarboxylation, EC 1.1.1.85
   3-Carboxy-4-methyl-2-oxopentanoate + H+ -> 4-Methyl-2-oxopentanoate + CO2  (cytosol)
   Genes: none (spontaneous)

15. 3-isopropylmalate dehydratase, EC 4.2.1.33
   3-Carboxy-2-hydroxy-4-methylpentanoate <-> 2-Isopropylmaleate + H2O  (cytosol)
   Genes: WP_090237374.1 and WP_090237376.1

16. L-threonine deaminase, EC 4.3.1.19
   L-Threonine -> 2-Oxobutanoate + Ammonium  (cytosol)
   Genes: WP_090236267.1 or WP_090237379.1

17. 2-aceto-2-hydroxybutanoate synthase, EC 2.2.1.6
   2-Oxobutanoate + H+ + Pyruvate -> (S)-2-Aceto-2-hydroxybutanoate + CO2  (cytosol)
   Genes: WP_090237359.1 and WP_090237362.1

18. Ketol-acid reductoisomerase (2-Acetolactate), EC 1.1.1.86
   (S)-2-Aceto-2-hydroxybutanoate + H+ + NADPH <-> (R)-2,3-Dihydroxy-3-methylpentanoate + NADP+  (cytosol)
   Genes: WP_090237365.1

19. Dihydroxy-acid dehydratase (2,3-dihydroxy-3-methylpentanoate), EC 4.2.1.9
   (R)-2,3-Dihydroxy-3-methylpentanoate -> (S)-3-Methyl-2-oxopentanoate + H2O  (cytosol)
   Genes: WP_090237355.1

Genes: WP_090238263.1, WP_090237359.1, WP_090237362.1, WP_090232771.1, WP_090234630.1, WP_090237355.1, WP_090237350.1, WP_090237371.1, WP_090237374.1, WP_090237376.1, WP_090237368.1, WP_090237365.1, WP_090232349.1, WP_090236267.1, WP_090237379.1

Subsystem: Valine, leucine, and isoleucine metabolism